Organism: Streptomyces collinus Tu 365. Proteins placed by automatic annotation (unreviewed entries).

Sub-pathway: glycine from L-threonine
Step 1 of 2: L-threonine 3-dehydrogenase (EC 1.1.1.103). Genes: tdh (B446_30955, S5VYD6)
  L-threonine + NAD(+) = (2S)-2-amino-3-oxobutanoate + NADH + H(+) [RHEA:13161]
Step 2 of 2: glycine C-acetyltransferase (EC 2.3.1.29). Genes: kbl (B446_30960, S5V5M1)
  glycine + acetyl-CoA = (2S)-2-amino-3-oxobutanoate + CoA [RHEA:20736]

Pathway: L-threonine degradation via oxydo-reductase pathway (amino-acid degradation) in Streptomyces collinus Tu 365.
